Organism: Shewanella baltica OS155. Proteins placed by automatic annotation (unreviewed entries).

Member: molybdopterin synthase (EC 2.8.1.12). Genes: Sbal_0287 (A3CZA7)
  2 [molybdopterin-synthase sulfur-carrier protein]-C-terminal-Gly-aminoethanethioate + cyclic pyranopterin phosphate + H2O = molybdopterin + 2 [molybdopterin-synthase sulfur-carrier protein]-C-terminal Gly-Gly + 2 H(+) [RHEA:26333]
Member: molybdopterin adenylyltransferase (EC 2.7.7.75). Genes: Sbal_4284 (A3DAI6)
  molybdopterin + ATP + H(+) = adenylyl-molybdopterin + diphosphate [RHEA:31331]
Member: molybdopterin molybdotransferase (EC 2.10.1.1). Genes: Sbal_0078 (A3CYQ0), Sbal_4223 (A3DAC5)
  adenylyl-molybdopterin + molybdate = Mo-molybdopterin + AMP + H(+) [RHEA:35047]
Member: GTP 3',8-cyclase (EC 4.1.99.22). Genes: moaA (Sbal_0077, A3CYP9), moaA (Sbal_0284, A3CZA4)
  GTP + AH2 + S-adenosyl-L-methionine = (8S)-3',8-cyclo-7,8-dihydroguanosine 5'-triphosphate + 5'-deoxyadenosine + L-methionine + A + H(+) [RHEA:49576]
Other members. Genes: Sbal_0286 (A3CZA6)

Pathway: molybdopterin biosynthesis (cofactor biosynthesis) in Shewanella baltica OS155.
